N-acetylneuraminate degradation in 'Nostoc azollae' 0708

Class: Amino-sugar metabolism. Proteins placed by automatic annotation (unreviewed entries).

Sub-pathway: D-fructose 6-phosphate from N-acetylneuraminate
Step 3 of 5: N-acylglucosamine-6-phosphate 2-epimerase (EC 5.1.3.9). Genes: nanE (Aazo_0560, D7E0E8)
  an N-acyl-D-glucosamine 6-phosphate = an N-acyl-D-mannosamine 6-phosphate [RHEA:23932]
